Pentose phosphate pathway in Salipiger abyssi

Class: Carbohydrate degradation. Proteins placed by automatic annotation (unreviewed entries).

Sub-pathway: D-ribose 5-phosphate from D-ribulose 5-phosphate (non-oxidative stage)
Step 1 of 1: ribose-5-phosphate isomerase (EC 5.3.1.6). Genes: rpiA (Ga0080574_TMP4720, A0A1P8V068)
  aldehydo-D-ribose 5-phosphate = D-ribulose 5-phosphate [RHEA:14657]

Sub-pathway: D-glyceraldehyde 3-phosphate and beta-D-fructose 6-phosphate from D-ribose 5-phosphate and D-xylulose 5-phosphate (non-oxidative stage)
Step 2 of 3: transaldolase (EC 2.2.1.2). Genes: tal (Ga0080574_TMP1665, A0A1P8URH7)
  D-sedoheptulose 7-phosphate + D-glyceraldehyde 3-phosphate = D-erythrose 4-phosphate + beta-D-fructose 6-phosphate [RHEA:17053]

Sub-pathway: D-ribulose 5-phosphate from D-glucose 6-phosphate (oxidative stage)
Step 1 of 3: glucose-6-phosphate dehydrogenase (NADP(+)) (EC 1.1.1.49); glucose-6-phosphate dehydrogenase [NAD(P)(+)] (EC 1.1.1.363). Genes: zwf (Ga0080574_TMP3998, A0A1P8UY60)
  D-glucose 6-phosphate + NADP(+) = 6-phospho-D-glucono-1,5-lactone + NADPH + H(+) [RHEA:15841]
Step 2 of 3: 6-phosphogluconolactonase (EC 3.1.1.31). Genes: pgl (Ga0080574_TMP3999, A0A1P8UY65)
  6-phospho-D-glucono-1,5-lactone + H2O = 6-phospho-D-gluconate + H(+) [RHEA:12556]
Step 3 of 3: phosphogluconate dehydrogenase (NADP(+)-dependent, decarboxylating) (EC 1.1.1.44). Genes: Ga0080574_TMP4792 (A0A1P8V0J4)
  6-phospho-D-gluconate + NADP(+) = D-ribulose 5-phosphate + CO2 + NADPH [RHEA:10116]
